superpathway of guanosine nucleotides degradation (plants)

Organism: Marchantia polymorpha
Source: MpolymorphaCyc enzyme list, placed on PMN pathways by enzyme name (computationally predicted pathway/genome database)

Identifier: PWY-6595
Pathway class: Guanosine Nucleotide Degradation
Part of: purine nucleotides degradation I (plants)
Sub-pathways: guanosine nucleotides degradation II; guanosine nucleotides degradation I
Linked pathways: urate -> urate conversion to allantoin I
Evidence in the reference record: curator inference

Summary (from the reference record of this pathway):
In most plants, purine nucleotides are completely degraded to CO2 and ammonia via the ureides (S)-(+)-allantoin and allantoate. This degradation proceeds via the intermediates xanthine and urate. The initial step of GMP degradation is the conversion of GMP to guanosine, which can be degraded to xanthine in two ways (via guanine or xanthosine) depending on the order in which a deaminase and a nucleosidase act. Studies in tea leaves and cultured Catharanthus roseus cells showed that guanosine deaminase activity was much higher than that of guanine deaminase. It indicates the degradation pathway of GMP via xanthosine is likely to be the major route in this plant. However, the guanosine deaminase enzymatic activity has not been reported from other sources. Regardless of the exact steps leading to its formation, xanthine is converted to urate by xanthine dehydrogenase [PMID 14726515], and the latter is converted to (S)-(+)-allantoin as described in urate conversion to allantoin I. The plant pathway is very similar to that found in mammals. However, mammals do not have the enzyme guanosine deaminase (EC 3.5.4.15) [PMID 14725335] (see purine nucleotides degradation II (aerobic)).

Steps:
[guanosine nucleotides degradation II]
1. GMP + H2O => guanosine + phosphate (EC 3.1.3.5; RXN-7609)
   no enzyme is linked to this step in the database
2. guanosine + H2O => D-ribofuranose + guanine (EC 3.2.2.1; RXN0-366)
   no enzyme is linked to this step in the database
3. H+ + H2O + guanine => xanthine + ammonium (EC 3.5.4.3; GUANINE-DEAMINASE-RXN)
   enzyme: guanine deaminase, encoded by Mapoly0083s0045
4. xanthine + NAD+ + H2O <=> urate + NADH + H+ (EC 1.17.1.4; RXN0-901)
   enzyme: xanthine:NAD+ oxidoreductase, encoded by Mapoly0014s0136, Mapoly0018s0024
[guanosine nucleotides degradation I]
5. H+ + H2O + guanosine => ammonium + xanthosine (EC 3.5.4.15; GUANOSINE-DEAMINASE-RXN)
   no enzyme is linked to this step in the database
   follows step 1
6. xanthosine + H2O => D-ribofuranose + xanthine (EC 3.2.2.1; RXN0-363)
   no enzyme is linked to this step in the database

Genes (3): Mapoly0083s0045, Mapoly0014s0136, Mapoly0018s0024
